One subsystem of EMBL GEMs Bacillus vireti DSM 15602, a genome-scale metabolic model of Bacillus vireti DSM 15602: 5 reactions and 3 genes.
The model file names no subsystems; reactions are grouped by the subsystem or pathway that their identifiers have in BiGG, VMH, KEGG or MetaCyc, so a group may be only a fragment of its pathway.

- FADH2 + O2 + 4-Hydroxyphenylacetate => FAD + H2O + 3-4-Dihydroxyphenylacetate in the cytosol. 4 hydroxyphenylacetate 3 monooxygenase FADH2 (EC 1.14.14.9), encoded by WP_024028833.1.
- O2 + 3-4-Dihydroxyphenylacetate => H+ + 2-Hydroxy-5-carboxymethylmuconate-Semialdehyde in the cytosol. 3 4 dihydroxyphenylacetate 2 3 dioxygenase (EC 1.13.11.15), no gene assigned.
- H2O + NAD+ + 2-Hydroxy-5-carboxymethylmuconate-Semialdehyde => 2 H+ + NADH + 5-Carboxymethyl-2-hydroxymuconate in the cytosol. 4 carboxy 2 hydroxymuconate 6 semialdehyde dehydrogenase (EC 1.2.1.60), encoded by WP_024028814.1.
- H+ + NADH + O2 + 4-Hydroxyphenylacetate => H2O + NAD+ + 3-4-Dihydroxyphenylacetate in the cytosol. 4 hydroxyphenylacetate 3 monooxygenase nadh (EC 1.14.14.9), encoded by WP_024028833.1.
- H+ + 5-Carboxy-2-oxohept-3-enedioate => CO2 + 2-Hydroxyhepta-2-4-dienedioate in the cytosol. 5 carboxy 2 oxohept 3 enedioate decarboxylation, encoded by WP_024028484.1.

Genes: WP_024028833.1, WP_024028814.1, WP_024028484.1

Subsystem: 4 hydroxyphenylacetate catabolism